Methionine Metabolism in Brachyspira murdochii DSM 12563
Subsystem of EMBL GEMs Brachyspira murdochii DSM 12563, a genome-scale metabolic model of Brachyspira murdochii DSM 12563. It holds 13 reactions and 10 genes.
The model file names no subsystems; reactions are grouped by the subsystem or pathway that their identifiers have in BiGG, VMH, KEGG or MetaCyc, so a group may be only a fragment of its pathway.

1. S-adenosylhomocysteine nucleosidase, EC 3.2.2.9
   S-Adenosyl-L-homocysteine + H2O => Adenine + S-Ribosyl-L-homocysteine  (cytosol)
   Genes: WP_013114966.1

2. Homoserine O trans acetylase, EC 2.3.1.31
   Acetyl-CoA + L-Homoserine <=> Coenzyme A + O Acetyl L homoserine  (cytosol)
   Genes: WP_013114543.1 or WP_049768317.1

3. O acetylhomoserine  thiol  lyase, EC 2.5.1.49
   Hydrogen sulfide + O Acetyl L homoserine => Acetate + H+ + L-Homocysteine  (cytosol)
   Genes: WP_013114543.1

4. Methionine synthase, EC 2.1.1.13
   5-Methyltetrahydrofolate + L-Homocysteine => H+ + L-Methionine + 5,6,7,8-Tetrahydrofolate  (cytosol)
   Genes: WP_041749961.1

5. Methionine adenosyltransferase, EC 2.5.1.6
   ATP + H2O + L-Methionine => S-Adenosyl-L-methionine + Phosphate + Diphosphate  (cytosol)
   Genes: WP_013113320.1

6. Methionine oxidation (spontaneous)
   Hydrogen peroxide + L-Methionine => H2O + L-Methionine Sulfoxide  (cytosol)
   Genes: none (spontaneous)

7. L-methionine-S-oxide reductase, EC 1.8.4.14
   L-Methionine Sulfoxide + Reduced thioredoxin => H2O + L-Methionine + Oxidized thioredoxin  (cytosol)
   Genes: WP_041750014.1 or (WP_013115066.1 and WP_041750014.1)

8. Methionine oxidation 2 (spontaneous)
   Hydrogen peroxide + L-Methionine => H2O + L-methionine-R-sulfoxide  (cytosol)
   Genes: none (spontaneous)

9. L-methionine-R-sulfoxide reductase, EC 1.8.4.14
   L-methionine-R-sulfoxide + Reduced thioredoxin => H2O + L-Methionine + Oxidized thioredoxin  (cytosol)
   Genes: WP_013115134.1 or (WP_013115066.1 and WP_041750015.1)

10. Homoserine O-succinyltransferase, EC 2.3.1.46
   L-Homoserine + Succinyl-CoA => Coenzyme A + O-Succinyl-L-homoserine  (cytosol)

11. O-succinylhomoserine lyase (L-cysteine), EC 2.5.1.48
   L-Cysteine + O-Succinyl-L-homoserine => L-Cystathionine + H+ + Succinate  (cytosol)
   Genes: WP_013114543.1

12. Cystathionine b-lyase, EC 4.4.1.8
   L-Cystathionine + H2O => L-Homocysteine + Ammonium + Pyruvate  (cytosol)
   Genes: WP_013112798.1

13. O-succinylhomoserine lyase (H2S), EC 2.5.1.48
   Hydrogen sulfide + O-Succinyl-L-homoserine => H+ + L-Homocysteine + Succinate  (cytosol)
   Genes: WP_013114543.1

Genes: WP_013114966.1, WP_013114543.1, WP_013112798.1, WP_049768317.1, WP_013113320.1, WP_041749961.1, WP_041750014.1, WP_013115066.1, WP_013115134.1, WP_041750015.1